L-isoleucine biosynthesis in Knoellia aerolata DSM 18566

Class: Amino-acid biosynthesis. Proteins placed by automatic annotation (unreviewed entries).

Sub-pathway: 2-oxobutanoate from pyruvate
Step 1 of 3: (R)-citramalate synthase (EC 2.3.3.21). Genes: N801_14045 (A0A0A0JYX5)
  pyruvate + acetyl-CoA + H2O = (3R)-citramalate + CoA + H(+) [RHEA:19045]

Sub-pathway: L-isoleucine from 2-oxobutanoate
Step 1 of 4: acetolactate synthase (EC 2.2.1.6). Genes: N801_13915 (A0A0A0K2V3), N801_13910 (A0A0A0K4A2)
  2 pyruvate + H(+) = (2S)-2-acetolactate + CO2 [RHEA:25249]
Step 2 of 4: ketol-acid reductoisomerase (NADP(+)) (EC 1.1.1.86); ketol-acid reductoisomerase [NAD(P)(+)] (EC 1.1.1.383). Genes: ilvC (N801_13920, A0A0A0JZN0)
  (2R)-2,3-dihydroxy-3-methylbutanoate + NADP(+) = (2S)-2-acetolactate + NADPH + H(+) [RHEA:22068]
  (2R,3R)-2,3-dihydroxy-3-methylpentanoate + NADP(+) = (S)-2-ethyl-2-hydroxy-3-oxobutanoate + NADPH + H(+) [RHEA:13493]
Step 3 of 4: dihydroxy-acid dehydratase (EC 4.2.1.9). Genes: ilvD (N801_13905, A0A0A0JYV9)
  (2R,3R)-2,3-dihydroxy-3-methylpentanoate = (S)-3-methyl-2-oxopentanoate + H2O [RHEA:27694]
  (2R)-2,3-dihydroxy-3-methylbutanoate = 3-methyl-2-oxobutanoate + H2O [RHEA:24809]
Step 4 of 4: branched-chain-amino-acid transaminase (EC 2.6.1.42). Genes: N801_13970 (A0A0A0JZN4)
  L-valine + 2-oxoglutarate = 3-methyl-2-oxobutanoate + L-glutamate [RHEA:24813]
  L-leucine + 2-oxoglutarate = 4-methyl-2-oxopentanoate + L-glutamate [RHEA:18321]
  L-isoleucine + 2-oxoglutarate = (S)-3-methyl-2-oxopentanoate + L-glutamate [RHEA:24801]
